EMBL GEMs Hyphomicrobium facile DSM 1565: Methionine Metabolism
Organism: Hyphomicrobium facile DSM 1565
15 reactions and 14 genes.
The model file names no subsystems; reactions are grouped by the subsystem or pathway that their identifiers have in BiGG, VMH, KEGG or MetaCyc, so a group may be only a fragment of its pathway.

1. Homoserine O trans acetylase, EC 2.3.1.31
   Acetyl-CoA + L-Homoserine ⇌ CoA + O Acetyl L homoserine  (cytosol)
   Genes: WP_092866786.1 or WP_092868324.1 or (WP_092868324.1 and WP_092868325.1)

2. O acetylhomoserine  thiol  lyase, EC 2.5.1.49
   Hydrogen sulfide + O Acetyl L homoserine → Acetate + H+ + L-Homocysteine  (cytosol)
   Genes: WP_092866786.1

3. Adenosylhomocysteinase, EC 3.3.1.1
   S-Adenosyl-L-homocysteine + H2O ⇌ Adenosine + L-Homocysteine  (cytosol)
   Genes: WP_092863480.1

4. Methionine synthase, EC 2.1.1.13
   5-Methyltetrahydrofolate + L-Homocysteine → H+ + L-Methionine + 5,6,7,8-Tetrahydrofolate  (cytosol)
   Genes: WP_092869565.1

5. Methionine adenosyltransferase, EC 2.5.1.6
   ATP + H2O + L-Methionine → S-Adenosyl-L-methionine + Phosphate + Diphosphate  (cytosol)
   Genes: WP_092868914.1

6. Cytosine 5 methyltransferase, EC 2.1.1.37
   S-Adenosyl-L-methionine + Cytosine ⇌ S-Adenosyl-L-homocysteine + H+ + 5-Methylcytosine  (cytosol)
   Genes: WP_092867685.1

7. Methionine oxidation (spontaneous)
   Hydrogen peroxide + L-Methionine → H2O + L-Methionine Sulfoxide  (cytosol)
   Genes: none (spontaneous)

8. L-methionine-S-oxide reductase, EC 1.8.4.14
   L-Methionine Sulfoxide + Reduced thioredoxin → H2O + L-Methionine + Oxidized thioredoxin  (cytosol)
   Genes: WP_092869648.1 or (WP_092863464.1 and WP_092864228.1) or (WP_092864228.1 and WP_092868374.1) or (WP_092864228.1 and WP_092868935.1)

9. Methionine oxidation 2 (spontaneous)
   Hydrogen peroxide + L-Methionine → H2O + L-methionine-R-sulfoxide  (cytosol)
   Genes: none (spontaneous)

10. L-methionine-R-sulfoxide reductase, EC 1.8.4.14
   L-methionine-R-sulfoxide + Reduced thioredoxin → H2O + L-Methionine + Oxidized thioredoxin  (cytosol)
   Genes: WP_092865187.1 or WP_092869648.1 or (WP_092863464.1 and WP_092865187.1) or (WP_092865187.1 and WP_092868374.1) or (WP_092865187.1 and WP_092868935.1)

11. METS, EC 2.1.1.13
   5-Methyltetrahydrofolate + L-Homocysteine → L-Methionine + 5,6,7,8-Tetrahydrofolate  (cytosol)
   Genes: WP_092869565.1

12. Homoserine O-succinyltransferase, EC 2.3.1.46
   L-Homoserine + Succinyl-CoA → CoA + O-Succinyl-L-homoserine  (cytosol)

13. O-succinylhomoserine lyase (L-cysteine), EC 2.5.1.48
   L-Cysteine + O-Succinyl-L-homoserine → L-Cystathionine + H+ + Succinate  (cytosol)
   Genes: WP_092866786.1

14. Cystathionine b-lyase, EC 4.4.1.8
   L-Cystathionine + H2O → L-Homocysteine + Ammonium + Pyruvate  (cytosol)
   Genes: WP_092866618.1 or WP_092866786.1

15. O-succinylhomoserine lyase (H2S), EC 2.5.1.48
   Hydrogen sulfide + O-Succinyl-L-homoserine → H+ + L-Homocysteine + Succinate  (cytosol)
   Genes: WP_092866786.1

Genes: WP_092863480.1, WP_092866786.1, WP_092866618.1, WP_092867685.1, WP_092868324.1, WP_092868325.1, WP_092868914.1, WP_092869565.1, WP_092869648.1, WP_092863464.1, WP_092864228.1, WP_092868374.1, WP_092868935.1, WP_092865187.1